ecModel_batch_improved (Yeast-Species-GEMs, ec_Kluyveromyces_lactis_GEM): Glycerolipid metabolism (part 1 of 5)
Organism: Kluyveromyces lactis
572 reactions and 25 genes.

1. aldehyde dehydrogenase (2-methylbutanol, NADP) (r_0168), EC 1.1.1.-, 1.1.1.2
   2-methylbutanal + H+ + NADPH -> 2-methylbutanol + NADP(+)  (cytoplasm)
   Genes: KLLA0_D10109g [Q6CRC8_KLULA] or KLLA0_E19889g [Q6CMI8_KLULA] or KLLA0_B14707g [Q6CV53_KLULA]

2. aldehyde dehydrogenase (acetaldehyde, NADP) (r_0173), EC 1.2.1.4
   acetaldehyde + H2O + NADP(+) -> acetate + 2 H+ + NADPH  (cytoplasm)
   Genes: Q6CU43_KLULA or Q6CM47_KLULA or Q6CLU0_KLULA

3. aldehyde dehydrogenase (indole-3-acetaldehyde, NADP) (r_0177), EC 1.2.1.4
   H2O + indol-3-ylacetaldehyde + NADP(+) -> 2 H+ + indole-3-acetate + NADPH  (cytoplasm)
   Genes: Q6CU43_KLULA or Q6CM47_KLULA or Q6CLU0_KLULA

4. glycerol dehydrogenase (NADP-dependent) (r_0487), EC 1.1.1.156
   glycerol + NADP(+) -> glycerone + H+ + NADPH  (cytoplasm)
   Genes: KLLA0_D10109g [Q6CRC8_KLULA] or KLLA0_B14707g [Q6CV53_KLULA]

5. dihydroxyacetone kinase (r_0354), EC 2.7.1.28, 2.7.1.29
   ATP + glycerone -> ADP + dihydroxyacetone phosphate + H+  (cytoplasm)
   Genes: Q6CWD8_KLULA

6. aldehyde dehydrogenase (2-phenylethanol, NADP) (r_0171), EC 1.1.1.2
   H+ + NADPH + phenylacetaldehyde -> 2-phenylethanol + NADP(+)  (cytoplasm)
   Genes: KLLA0_E19889g [Q6CMI8_KLULA]

7. aldehyde dehydrogenase (acetylaldehyde, NAD) (r_0174), EC 1.2.1.5
   acetaldehyde + H2O + NAD -> acetate + 2 H+ + NADH  (mitochondrion)
   Genes: Q6CU43_KLULA or Q6CM47_KLULA or Q6CLU0_KLULA

8. aldehyde dehydrogenase (acetylaldehyde, NADP) (r_0175), EC 1.2.1.5
   acetaldehyde + H2O + NADP(+) -> acetate + 2 H+ + NADPH  (mitochondrion)
   Genes: Q6CU43_KLULA or Q6CM47_KLULA or Q6CLU0_KLULA

9. aldehyde dehydrogenase (indole-3-acetaldehyde, NAD) (r_0176), EC 1.2.1.5
   H2O + indol-3-ylacetaldehyde + NAD -> 2 H+ + indole-3-acetate + NADH  (mitochondrion)
   Genes: Q6CU43_KLULA or Q6CM47_KLULA or Q6CLU0_KLULA

10. aldehyde dehydrogenase (indole-3-acetaldehyde, NADP) (r_0178), EC 1.2.1.5
   H2O + indol-3-ylacetaldehyde + NADP(+) -> 2 H+ + indole-3-acetate + NADPH  (mitochondrion)
   Genes: Q6CU43_KLULA or Q6CM47_KLULA or Q6CLU0_KLULA

11. aldehyde dehydrogenase (isoamyl alcohol, NADP) (r_0181), EC 1.1.1.2
   3-methylbutanal + H+ + NADPH -> isoamylol + NADP(+)  (cytoplasm)
   Genes: KLLA0_E19889g [Q6CMI8_KLULA]

12. aldehyde dehydrogenase (isobutyl alcohol, NADP) (r_0184), EC 1.1.1.2
   H+ + isobutyraldehyde + NADPH -> isobutanol + NADP(+)  (cytoplasm)
   Genes: KLLA0_E19889g [Q6CMI8_KLULA]

13. Aminobutyraldehyde dehydrogenase (r_0201), EC 1.2.1.5
   4-aminobutanal + H2O + NAD -> gamma-aminobutyrate + 2 H+ + NADH  (mitochondrion)
   Genes: Q6CU43_KLULA or Q6CM47_KLULA or Q6CLU0_KLULA

14. glycerol-3-phosphate acyltransferase (16:0), ER membrane (r_2308), EC 2.3.1.15, 2.3.1.42
   palmitoyl-CoA + glycerol 3-phosphate -> coenzyme A + 1-acyl-sn-glycerol 3-phosphate (16:0)  (endoplasmic reticulum membrane)
   Genes: Q6CJT4_KLULA or Q6CVP1_KLULA

15. 1-acyl-sn-glycerol-3-phosphate acyltransferase (1-16:0, 2-16:1), ER membrane (r_2332), EC 2.3.1.23, 2.3.1.51
   palmitoleoyl-CoA(4-) + 1-acyl-sn-glycerol 3-phosphate (16:0) -> coenzyme A + phosphatidate (1-16:0, 2-16:1)  (endoplasmic reticulum membrane)
   Genes: Q6CJA4_KLULA

16. PA phosphatase (1-16:0, 2-16:1), ER membrane (r_2344), EC 3.1.3.4
   H2O + phosphatidate (1-16:0, 2-16:1) -> phosphate + diglyceride (1-16:0, 2-16:1)  (endoplasmic reticulum membrane)
   Genes: Q6CRD9_KLULA

17. diacylglycerol acyltransferase (1-16:0, 2-16:1, 3-16:0), ER membrane (r_2368), EC 2.3.1.20, 2.3.1.22, 2.3.1.26
   palmitoyl-CoA + diglyceride (1-16:0, 2-16:1) -> coenzyme A + triglyceride (1-16:0, 2-16:1, 3-16:0)  (endoplasmic reticulum membrane)
   Genes: Q6CTY2_KLULA or Q6CKF1_KLULA

18. diacylglycerol acyltransferase (1-16:0, 2-16:1, 3-16:1), ER membrane (r_2376), EC 2.3.1.20, 2.3.1.22, 2.3.1.26
   palmitoleoyl-CoA(4-) + diglyceride (1-16:0, 2-16:1) -> coenzyme A + triglyceride (1-16:0, 2-16:1, 3-16:1)  (endoplasmic reticulum membrane)
   Genes: Q6CTY2_KLULA or Q6CKF1_KLULA

19. PE (1-16:0, 2-16:1) diacylglycerol (1-16:0, 2-16:1) acyltransferase, ER membrane (reversible) (r_2884_REV), EC 2.3.1.158
   triglyceride (1-16:0, 2-16:1, 3-16:1) + 1-acylglycerophosphoethanolamine (16:0) -> diglyceride (1-16:0, 2-16:1) + phosphatidylethanolamine (1-16:0, 2-16:1)  (endoplasmic reticulum membrane)
   Genes: Q6CL20_KLULA

20. diacylglycerol acyltransferase (1-16:0, 2-16:1, 3-18:0), ER membrane (r_2384), EC 2.3.1.20, 2.3.1.22, 2.3.1.26
   stearoyl-CoA + diglyceride (1-16:0, 2-16:1) -> coenzyme A + triglyceride (1-16:0, 2-16:1, 3-18:0)  (endoplasmic reticulum membrane)
   Genes: Q6CTY2_KLULA or Q6CKF1_KLULA

21. diacylglycerol acyltransferase (1-16:0, 2-16:1, 3-18:1), ER membrane (r_2392), EC 2.3.1.20, 2.3.1.22, 2.3.1.26
   oleoyl-CoA + diglyceride (1-16:0, 2-16:1) -> coenzyme A + triglyceride (1-16:0, 2-16:1, 3-18:1)  (endoplasmic reticulum membrane)
   Genes: Q6CTY2_KLULA or Q6CKF1_KLULA

22. PE (1-16:0, 2-18:1) diacylglycerol (1-16:0, 2-16:1) acyltransferase, ER membrane (reversible) (r_2888_REV), EC 2.3.1.158
   triglyceride (1-16:0, 2-16:1, 3-18:1) + 1-acylglycerophosphoethanolamine (16:0) -> diglyceride (1-16:0, 2-16:1) + phosphatidylethanolamine (1-16:0, 2-18:1)  (endoplasmic reticulum membrane)
   Genes: Q6CL20_KLULA

23. PE (1-16:0, 2-16:1) diacylglycerol (1-16:0, 2-16:1) acyltransferase, ER membrane (r_2884), EC 2.3.1.158
   diglyceride (1-16:0, 2-16:1) + phosphatidylethanolamine (1-16:0, 2-16:1) -> triglyceride (1-16:0, 2-16:1, 3-16:1) + 1-acylglycerophosphoethanolamine (16:0)  (endoplasmic reticulum membrane)
   Genes: Q6CL20_KLULA

24. PE (1-16:1, 2-16:1) diacylglycerol (1-16:0, 2-16:1) acyltransferase, ER membrane (reversible) (r_2885_REV), EC 2.3.1.158
   triglyceride (1-16:0, 2-16:1, 3-16:1) + 1-acylglycerophosphoethanolamine (16:1) -> diglyceride (1-16:0, 2-16:1) + phosphatidylethanolamine (1-16:1, 2-16:1)  (endoplasmic reticulum membrane)
   Genes: Q6CL20_KLULA

25. PE (1-16:1, 2-16:1) diacylglycerol (1-16:0, 2-16:1) acyltransferase, ER membrane (r_2885), EC 2.3.1.158
   diglyceride (1-16:0, 2-16:1) + phosphatidylethanolamine (1-16:1, 2-16:1) -> triglyceride (1-16:0, 2-16:1, 3-16:1) + 1-acylglycerophosphoethanolamine (16:1)  (endoplasmic reticulum membrane)
   Genes: Q6CL20_KLULA

26. PE (1-18:0, 2-16:1) diacylglycerol (1-16:0, 2-16:1) acyltransferase, ER membrane (reversible) (r_2886_REV), EC 2.3.1.158
   triglyceride (1-16:0, 2-16:1, 3-16:1) + 1-acylglycerophosphoethanolamine (18:0) -> diglyceride (1-16:0, 2-16:1) + phosphatidylethanolamine (1-18:0, 2-16:1)  (endoplasmic reticulum membrane)
   Genes: Q6CL20_KLULA

27. PE (1-18:0, 2-16:1) diacylglycerol (1-16:0, 2-16:1) acyltransferase, ER membrane (r_2886), EC 2.3.1.158
   diglyceride (1-16:0, 2-16:1) + phosphatidylethanolamine (1-18:0, 2-16:1) -> triglyceride (1-16:0, 2-16:1, 3-16:1) + 1-acylglycerophosphoethanolamine (18:0)  (endoplasmic reticulum membrane)
   Genes: Q6CL20_KLULA

28. PE (1-18:1, 2-16:1) diacylglycerol (1-16:0, 2-16:1) acyltransferase, ER membrane (reversible) (r_2887_REV), EC 2.3.1.158
   triglyceride (1-16:0, 2-16:1, 3-16:1) + 1-acylglycerophosphoethanolamine (18:1) -> diglyceride (1-16:0, 2-16:1) + phosphatidylethanolamine (1-18:1, 2-16:1)  (endoplasmic reticulum membrane)
   Genes: Q6CL20_KLULA

29. PE (1-18:1, 2-16:1) diacylglycerol (1-16:0, 2-16:1) acyltransferase, ER membrane (r_2887), EC 2.3.1.158
   diglyceride (1-16:0, 2-16:1) + phosphatidylethanolamine (1-18:1, 2-16:1) -> triglyceride (1-16:0, 2-16:1, 3-16:1) + 1-acylglycerophosphoethanolamine (18:1)  (endoplasmic reticulum membrane)
   Genes: Q6CL20_KLULA

30. PC (1-16:0, 2-16:1) diacylglycerol (1-16:0, 2-16:1) acyltransferase, ER membrane (reversible) (r_2948_REV), EC 2.3.1.158
   triglyceride (1-16:0, 2-16:1, 3-16:1) + 1-acylglycerophosphocholine (16:0) -> diglyceride (1-16:0, 2-16:1) + phosphatidylcholine (1-16:0, 2-16:1)  (endoplasmic reticulum membrane)
   Genes: Q6CL20_KLULA

31. PE (1-16:0, 2-18:1) diacylglycerol (1-16:0, 2-16:1) acyltransferase, ER membrane (r_2888), EC 2.3.1.158
   diglyceride (1-16:0, 2-16:1) + phosphatidylethanolamine (1-16:0, 2-18:1) -> triglyceride (1-16:0, 2-16:1, 3-18:1) + 1-acylglycerophosphoethanolamine (16:0)  (endoplasmic reticulum membrane)
   Genes: Q6CL20_KLULA

32. PE (1-16:1, 2-18:1) diacylglycerol (1-16:0, 2-16:1) acyltransferase, ER membrane (reversible) (r_2889_REV), EC 2.3.1.158
   triglyceride (1-16:0, 2-16:1, 3-18:1) + 1-acylglycerophosphoethanolamine (16:1) -> diglyceride (1-16:0, 2-16:1) + phosphatidylethanolamine (1-16:1, 2-18:1)  (endoplasmic reticulum membrane)
   Genes: Q6CL20_KLULA

33. PE (1-16:1, 2-18:1) diacylglycerol (1-16:0, 2-16:1) acyltransferase, ER membrane (r_2889), EC 2.3.1.158
   diglyceride (1-16:0, 2-16:1) + phosphatidylethanolamine (1-16:1, 2-18:1) -> triglyceride (1-16:0, 2-16:1, 3-18:1) + 1-acylglycerophosphoethanolamine (16:1)  (endoplasmic reticulum membrane)
   Genes: Q6CL20_KLULA

34. PE (1-18:0, 2-18:1) diacylglycerol (1-16:0, 2-16:1) acyltransferase, ER membrane (reversible) (r_2890_REV), EC 2.3.1.158
   triglyceride (1-16:0, 2-16:1, 3-18:1) + 1-acylglycerophosphoethanolamine (18:0) -> diglyceride (1-16:0, 2-16:1) + phosphatidylethanolamine (1-18:0, 2-18:1)  (endoplasmic reticulum membrane)
   Genes: Q6CL20_KLULA

35. PE (1-18:0, 2-18:1) diacylglycerol (1-16:0, 2-16:1) acyltransferase, ER membrane (r_2890), EC 2.3.1.158
   diglyceride (1-16:0, 2-16:1) + phosphatidylethanolamine (1-18:0, 2-18:1) -> triglyceride (1-16:0, 2-16:1, 3-18:1) + 1-acylglycerophosphoethanolamine (18:0)  (endoplasmic reticulum membrane)
   Genes: Q6CL20_KLULA

36. PE (1-18:1, 2-18:1) diacylglycerol (1-16:0, 2-16:1) acyltransferase, ER membrane (reversible) (r_2891_REV), EC 2.3.1.158
   triglyceride (1-16:0, 2-16:1, 3-18:1) + 1-acylglycerophosphoethanolamine (18:1) -> diglyceride (1-16:0, 2-16:1) + phosphatidylethanolamine (1-18:1, 2-18:1)  (endoplasmic reticulum membrane)
   Genes: Q6CL20_KLULA

37. PE (1-18:1, 2-18:1) diacylglycerol (1-16:0, 2-16:1) acyltransferase, ER membrane (r_2891), EC 2.3.1.158
   diglyceride (1-16:0, 2-16:1) + phosphatidylethanolamine (1-18:1, 2-18:1) -> triglyceride (1-16:0, 2-16:1, 3-18:1) + 1-acylglycerophosphoethanolamine (18:1)  (endoplasmic reticulum membrane)
   Genes: Q6CL20_KLULA

38. PC (1-16:0, 2-18:1) diacylglycerol (1-16:0, 2-16:1) acyltransferase, ER membrane (reversible) (r_2952_REV), EC 2.3.1.158
   triglyceride (1-16:0, 2-16:1, 3-18:1) + 1-acylglycerophosphocholine (16:0) -> diglyceride (1-16:0, 2-16:1) + phosphatidylcholine (1-16:0, 2-18:1)  (endoplasmic reticulum membrane)
   Genes: Q6CL20_KLULA

39. PC (1-16:0, 2-16:1) diacylglycerol (1-16:0, 2-16:1) acyltransferase, ER membrane (r_2948), EC 2.3.1.158
   diglyceride (1-16:0, 2-16:1) + phosphatidylcholine (1-16:0, 2-16:1) -> triglyceride (1-16:0, 2-16:1, 3-16:1) + 1-acylglycerophosphocholine (16:0)  (endoplasmic reticulum membrane)
   Genes: Q6CL20_KLULA

40. PC (1-16:1, 2-16:1) diacylglycerol (1-16:0, 2-16:1) acyltransferase, ER membrane (reversible) (r_2949_REV), EC 2.3.1.158
   triglyceride (1-16:0, 2-16:1, 3-16:1) + 1-acylglycerophosphocholine (16:1) -> diglyceride (1-16:0, 2-16:1) + phosphatidylcholine (1-16:1, 2-16:1)  (endoplasmic reticulum membrane)
   Genes: Q6CL20_KLULA

41. PC (1-16:1, 2-16:1) diacylglycerol (1-16:0, 2-16:1) acyltransferase, ER membrane (r_2949), EC 2.3.1.158
   diglyceride (1-16:0, 2-16:1) + phosphatidylcholine (1-16:1, 2-16:1) -> triglyceride (1-16:0, 2-16:1, 3-16:1) + 1-acylglycerophosphocholine (16:1)  (endoplasmic reticulum membrane)
   Genes: Q6CL20_KLULA

42. PC (1-18:0, 2-16:1) diacylglycerol (1-16:0, 2-16:1) acyltransferase, ER membrane (reversible) (r_2950_REV), EC 2.3.1.158
   triglyceride (1-16:0, 2-16:1, 3-16:1) + 1-acylglycerophosphocholine (18:0) -> diglyceride (1-16:0, 2-16:1) + phosphatidylcholine (1-18:0, 2-16:1)  (endoplasmic reticulum membrane)
   Genes: Q6CL20_KLULA

43. PC (1-18:0, 2-16:1) diacylglycerol (1-16:0, 2-16:1) acyltransferase, ER membrane (r_2950), EC 2.3.1.158
   diglyceride (1-16:0, 2-16:1) + phosphatidylcholine (1-18:0, 2-16:1) -> triglyceride (1-16:0, 2-16:1, 3-16:1) + 1-acylglycerophosphocholine (18:0)  (endoplasmic reticulum membrane)
   Genes: Q6CL20_KLULA

44. PC (1-18:1, 2-16:1) diacylglycerol (1-16:0, 2-16:1) acyltransferase, ER membrane (reversible) (r_2951_REV), EC 2.3.1.158
   triglyceride (1-16:0, 2-16:1, 3-16:1) + 1-acylglycerophosphocholine (18:1) -> diglyceride (1-16:0, 2-16:1) + phosphatidylcholine (1-18:1, 2-16:1)  (endoplasmic reticulum membrane)
   Genes: Q6CL20_KLULA

45. PC (1-18:1, 2-16:1) diacylglycerol (1-16:0, 2-16:1) acyltransferase, ER membrane (r_2951), EC 2.3.1.158
   diglyceride (1-16:0, 2-16:1) + phosphatidylcholine (1-18:1, 2-16:1) -> triglyceride (1-16:0, 2-16:1, 3-16:1) + 1-acylglycerophosphocholine (18:1)  (endoplasmic reticulum membrane)
   Genes: Q6CL20_KLULA

46. PC (1-18:1, 2-18:1) diacylglycerol (1-16:0, 2-16:1) acyltransferase, ER membrane (reversible) (r_2955_REV), EC 2.3.1.158
   triglyceride (1-16:0, 2-16:1, 3-18:1) + 1-acylglycerophosphocholine (18:1) -> diglyceride (1-16:0, 2-16:1) + phosphatidylcholine (1-18:1, 2-18:1)  (endoplasmic reticulum membrane)
   Genes: Q6CL20_KLULA

47. PC (1-16:0, 2-18:1) diacylglycerol (1-16:0, 2-16:1) acyltransferase, ER membrane (r_2952), EC 2.3.1.158
   diglyceride (1-16:0, 2-16:1) + phosphatidylcholine (1-16:0, 2-18:1) -> triglyceride (1-16:0, 2-16:1, 3-18:1) + 1-acylglycerophosphocholine (16:0)  (endoplasmic reticulum membrane)
   Genes: Q6CL20_KLULA

48. PC (1-16:1, 2-18:1) diacylglycerol (1-16:0, 2-16:1) acyltransferase, ER membrane (reversible) (r_2953_REV), EC 2.3.1.158
   triglyceride (1-16:0, 2-16:1, 3-18:1) + 1-acylglycerophosphocholine (16:1) -> diglyceride (1-16:0, 2-16:1) + phosphatidylcholine (1-16:1, 2-18:1)  (endoplasmic reticulum membrane)
   Genes: Q6CL20_KLULA

49. PC (1-16:1, 2-18:1) diacylglycerol (1-16:0, 2-16:1) acyltransferase, ER membrane (r_2953), EC 2.3.1.158
   diglyceride (1-16:0, 2-16:1) + phosphatidylcholine (1-16:1, 2-18:1) -> triglyceride (1-16:0, 2-16:1, 3-18:1) + 1-acylglycerophosphocholine (16:1)  (endoplasmic reticulum membrane)
   Genes: Q6CL20_KLULA

50. PC (1-18:0, 2-18:1) diacylglycerol (1-16:0, 2-16:1) acyltransferase, ER membrane (reversible) (r_2954_REV), EC 2.3.1.158
   triglyceride (1-16:0, 2-16:1, 3-18:1) + 1-acylglycerophosphocholine (18:0) -> diglyceride (1-16:0, 2-16:1) + phosphatidylcholine (1-18:0, 2-18:1)  (endoplasmic reticulum membrane)
   Genes: Q6CL20_KLULA

51. PC (1-18:0, 2-18:1) diacylglycerol (1-16:0, 2-16:1) acyltransferase, ER membrane (r_2954), EC 2.3.1.158
   diglyceride (1-16:0, 2-16:1) + phosphatidylcholine (1-18:0, 2-18:1) -> triglyceride (1-16:0, 2-16:1, 3-18:1) + 1-acylglycerophosphocholine (18:0)  (endoplasmic reticulum membrane)
   Genes: Q6CL20_KLULA

52. PC (1-18:0, 2-16:1) diacylglycerol (1-16:1, 2-16:1) acyltransferase, ER membrane (reversible) (r_2958_REV), EC 2.3.1.158
   triglyceride (1-16:1, 2-16:1, 3-16:1) + 1-acylglycerophosphocholine (18:0) -> diglyceride (1-16:1, 2-16:1) + phosphatidylcholine (1-18:0, 2-16:1)  (endoplasmic reticulum membrane)
   Genes: Q6CL20_KLULA

53. diacylglycerol acyltransferase (1-16:1, 2-16:1, 3-16:0), ER membrane (r_2370), EC 2.3.1.20, 2.3.1.22, 2.3.1.26
   palmitoyl-CoA + diglyceride (1-16:1, 2-16:1) -> coenzyme A + triglyceride (1-16:1, 2-16:1, 3-16:0)  (endoplasmic reticulum membrane)
   Genes: Q6CTY2_KLULA or Q6CKF1_KLULA

54. diacylglycerol acyltransferase (1-16:1, 2-16:1, 3-16:1), ER membrane (r_2378), EC 2.3.1.20, 2.3.1.22, 2.3.1.26
   palmitoleoyl-CoA(4-) + diglyceride (1-16:1, 2-16:1) -> coenzyme A + triglyceride (1-16:1, 2-16:1, 3-16:1)  (endoplasmic reticulum membrane)
   Genes: Q6CTY2_KLULA or Q6CKF1_KLULA

55. PE (1-16:0, 2-16:1) diacylglycerol (1-16:1, 2-16:1) acyltransferase, ER membrane (reversible) (r_2892_REV), EC 2.3.1.158
   triglyceride (1-16:1, 2-16:1, 3-16:1) + 1-acylglycerophosphoethanolamine (16:0) -> diglyceride (1-16:1, 2-16:1) + phosphatidylethanolamine (1-16:0, 2-16:1)  (endoplasmic reticulum membrane)
   Genes: Q6CL20_KLULA

56. diacylglycerol acyltransferase (1-16:1, 2-16:1, 3-18:0), ER membrane (r_2386), EC 2.3.1.20, 2.3.1.22, 2.3.1.26
   stearoyl-CoA + diglyceride (1-16:1, 2-16:1) -> coenzyme A + triglyceride (1-16:1, 2-16:1, 3-18:0)  (endoplasmic reticulum membrane)
   Genes: Q6CTY2_KLULA or Q6CKF1_KLULA

57. diacylglycerol acyltransferase (1-16:1, 2-16:1, 3-18:1), ER membrane (r_2394), EC 2.3.1.20, 2.3.1.22, 2.3.1.26
   oleoyl-CoA + diglyceride (1-16:1, 2-16:1) -> coenzyme A + triglyceride (1-16:1, 2-16:1, 3-18:1)  (endoplasmic reticulum membrane)
   Genes: Q6CTY2_KLULA or Q6CKF1_KLULA

58. PE (1-16:0, 2-18:1) diacylglycerol (1-16:1, 2-16:1) acyltransferase, ER membrane (reversible) (r_2896_REV), EC 2.3.1.158
   triglyceride (1-16:1, 2-16:1, 3-18:1) + 1-acylglycerophosphoethanolamine (16:0) -> diglyceride (1-16:1, 2-16:1) + phosphatidylethanolamine (1-16:0, 2-18:1)  (endoplasmic reticulum membrane)
   Genes: Q6CL20_KLULA

59. PE (1-16:0, 2-16:1) diacylglycerol (1-16:1, 2-16:1) acyltransferase, ER membrane (r_2892), EC 2.3.1.158
   diglyceride (1-16:1, 2-16:1) + phosphatidylethanolamine (1-16:0, 2-16:1) -> triglyceride (1-16:1, 2-16:1, 3-16:1) + 1-acylglycerophosphoethanolamine (16:0)  (endoplasmic reticulum membrane)
   Genes: Q6CL20_KLULA

60. PE (1-16:1, 2-16:1) diacylglycerol (1-16:1, 2-16:1) acyltransferase, ER membrane (reversible) (r_2893_REV), EC 2.3.1.158
   triglyceride (1-16:1, 2-16:1, 3-16:1) + 1-acylglycerophosphoethanolamine (16:1) -> diglyceride (1-16:1, 2-16:1) + phosphatidylethanolamine (1-16:1, 2-16:1)  (endoplasmic reticulum membrane)
   Genes: Q6CL20_KLULA

61. PE (1-16:1, 2-16:1) diacylglycerol (1-16:1, 2-16:1) acyltransferase, ER membrane (r_2893), EC 2.3.1.158
   diglyceride (1-16:1, 2-16:1) + phosphatidylethanolamine (1-16:1, 2-16:1) -> triglyceride (1-16:1, 2-16:1, 3-16:1) + 1-acylglycerophosphoethanolamine (16:1)  (endoplasmic reticulum membrane)
   Genes: Q6CL20_KLULA

62. PE (1-18:0, 2-16:1) diacylglycerol (1-16:1, 2-16:1) acyltransferase, ER membrane (reversible) (r_2894_REV), EC 2.3.1.158
   triglyceride (1-16:1, 2-16:1, 3-16:1) + 1-acylglycerophosphoethanolamine (18:0) -> diglyceride (1-16:1, 2-16:1) + phosphatidylethanolamine (1-18:0, 2-16:1)  (endoplasmic reticulum membrane)
   Genes: Q6CL20_KLULA

63. PE (1-18:0, 2-16:1) diacylglycerol (1-16:1, 2-16:1) acyltransferase, ER membrane (r_2894), EC 2.3.1.158
   diglyceride (1-16:1, 2-16:1) + phosphatidylethanolamine (1-18:0, 2-16:1) -> triglyceride (1-16:1, 2-16:1, 3-16:1) + 1-acylglycerophosphoethanolamine (18:0)  (endoplasmic reticulum membrane)
   Genes: Q6CL20_KLULA

64. PE (1-18:1, 2-16:1) diacylglycerol (1-16:1, 2-16:1) acyltransferase, ER membrane (reversible) (r_2895_REV), EC 2.3.1.158
   triglyceride (1-16:1, 2-16:1, 3-16:1) + 1-acylglycerophosphoethanolamine (18:1) -> diglyceride (1-16:1, 2-16:1) + phosphatidylethanolamine (1-18:1, 2-16:1)  (endoplasmic reticulum membrane)
   Genes: Q6CL20_KLULA

65. PE (1-18:1, 2-16:1) diacylglycerol (1-16:1, 2-16:1) acyltransferase, ER membrane (r_2895), EC 2.3.1.158
   diglyceride (1-16:1, 2-16:1) + phosphatidylethanolamine (1-18:1, 2-16:1) -> triglyceride (1-16:1, 2-16:1, 3-16:1) + 1-acylglycerophosphoethanolamine (18:1)  (endoplasmic reticulum membrane)
   Genes: Q6CL20_KLULA

66. PC (1-16:0, 2-16:1) diacylglycerol (1-16:1, 2-16:1) acyltransferase, ER membrane (reversible) (r_2956_REV), EC 2.3.1.158
   triglyceride (1-16:1, 2-16:1, 3-16:1) + 1-acylglycerophosphocholine (16:0) -> diglyceride (1-16:1, 2-16:1) + phosphatidylcholine (1-16:0, 2-16:1)  (endoplasmic reticulum membrane)
   Genes: Q6CL20_KLULA

67. PE (1-16:0, 2-18:1) diacylglycerol (1-16:1, 2-16:1) acyltransferase, ER membrane (r_2896), EC 2.3.1.158
   diglyceride (1-16:1, 2-16:1) + phosphatidylethanolamine (1-16:0, 2-18:1) -> triglyceride (1-16:1, 2-16:1, 3-18:1) + 1-acylglycerophosphoethanolamine (16:0)  (endoplasmic reticulum membrane)
   Genes: Q6CL20_KLULA

68. PE (1-16:1, 2-18:1) diacylglycerol (1-16:1, 2-16:1) acyltransferase, ER membrane (reversible) (r_2897_REV), EC 2.3.1.158
   triglyceride (1-16:1, 2-16:1, 3-18:1) + 1-acylglycerophosphoethanolamine (16:1) -> diglyceride (1-16:1, 2-16:1) + phosphatidylethanolamine (1-16:1, 2-18:1)  (endoplasmic reticulum membrane)
   Genes: Q6CL20_KLULA

69. PE (1-16:1, 2-18:1) diacylglycerol (1-16:1, 2-16:1) acyltransferase, ER membrane (r_2897), EC 2.3.1.158
   diglyceride (1-16:1, 2-16:1) + phosphatidylethanolamine (1-16:1, 2-18:1) -> triglyceride (1-16:1, 2-16:1, 3-18:1) + 1-acylglycerophosphoethanolamine (16:1)  (endoplasmic reticulum membrane)
   Genes: Q6CL20_KLULA

70. PE (1-18:0, 2-18:1) diacylglycerol (1-16:1, 2-16:1) acyltransferase, ER membrane (reversible) (r_2898_REV), EC 2.3.1.158
   triglyceride (1-16:1, 2-16:1, 3-18:1) + 1-acylglycerophosphoethanolamine (18:0) -> diglyceride (1-16:1, 2-16:1) + phosphatidylethanolamine (1-18:0, 2-18:1)  (endoplasmic reticulum membrane)
   Genes: Q6CL20_KLULA

71. PE (1-18:0, 2-18:1) diacylglycerol (1-16:1, 2-16:1) acyltransferase, ER membrane (r_2898), EC 2.3.1.158
   diglyceride (1-16:1, 2-16:1) + phosphatidylethanolamine (1-18:0, 2-18:1) -> triglyceride (1-16:1, 2-16:1, 3-18:1) + 1-acylglycerophosphoethanolamine (18:0)  (endoplasmic reticulum membrane)
   Genes: Q6CL20_KLULA

72. PE (1-18:1, 2-18:1) diacylglycerol (1-16:1, 2-16:1) acyltransferase, ER membrane (reversible) (r_2899_REV), EC 2.3.1.158
   triglyceride (1-16:1, 2-16:1, 3-18:1) + 1-acylglycerophosphoethanolamine (18:1) -> diglyceride (1-16:1, 2-16:1) + phosphatidylethanolamine (1-18:1, 2-18:1)  (endoplasmic reticulum membrane)
   Genes: Q6CL20_KLULA

73. PE (1-18:1, 2-18:1) diacylglycerol (1-16:1, 2-16:1) acyltransferase, ER membrane (r_2899), EC 2.3.1.158
   diglyceride (1-16:1, 2-16:1) + phosphatidylethanolamine (1-18:1, 2-18:1) -> triglyceride (1-16:1, 2-16:1, 3-18:1) + 1-acylglycerophosphoethanolamine (18:1)  (endoplasmic reticulum membrane)
   Genes: Q6CL20_KLULA

74. PC (1-16:0, 2-18:1) diacylglycerol (1-16:1, 2-16:1) acyltransferase, ER membrane (reversible) (r_2960_REV), EC 2.3.1.158
   triglyceride (1-16:1, 2-16:1, 3-18:1) + 1-acylglycerophosphocholine (16:0) -> diglyceride (1-16:1, 2-16:1) + phosphatidylcholine (1-16:0, 2-18:1)  (endoplasmic reticulum membrane)
   Genes: Q6CL20_KLULA

75. PC (1-16:0, 2-16:1) diacylglycerol (1-16:1, 2-16:1) acyltransferase, ER membrane (r_2956), EC 2.3.1.158
   diglyceride (1-16:1, 2-16:1) + phosphatidylcholine (1-16:0, 2-16:1) -> triglyceride (1-16:1, 2-16:1, 3-16:1) + 1-acylglycerophosphocholine (16:0)  (endoplasmic reticulum membrane)
   Genes: Q6CL20_KLULA

76. PC (1-16:1, 2-16:1) diacylglycerol (1-16:1, 2-16:1) acyltransferase, ER membrane (reversible) (r_2957_REV), EC 2.3.1.158
   triglyceride (1-16:1, 2-16:1, 3-16:1) + 1-acylglycerophosphocholine (16:1) -> diglyceride (1-16:1, 2-16:1) + phosphatidylcholine (1-16:1, 2-16:1)  (endoplasmic reticulum membrane)
   Genes: Q6CL20_KLULA

77. PC (1-16:1, 2-16:1) diacylglycerol (1-16:1, 2-16:1) acyltransferase, ER membrane (r_2957), EC 2.3.1.158
   diglyceride (1-16:1, 2-16:1) + phosphatidylcholine (1-16:1, 2-16:1) -> triglyceride (1-16:1, 2-16:1, 3-16:1) + 1-acylglycerophosphocholine (16:1)  (endoplasmic reticulum membrane)
   Genes: Q6CL20_KLULA

78. PC (1-18:1, 2-16:1) diacylglycerol (1-16:1, 2-16:1) acyltransferase, ER membrane (reversible) (r_2959_REV), EC 2.3.1.158
   triglyceride (1-16:1, 2-16:1, 3-16:1) + 1-acylglycerophosphocholine (18:1) -> diglyceride (1-16:1, 2-16:1) + phosphatidylcholine (1-18:1, 2-16:1)  (endoplasmic reticulum membrane)
   Genes: Q6CL20_KLULA

79. PC (1-18:0, 2-16:1) diacylglycerol (1-16:1, 2-16:1) acyltransferase, ER membrane (r_2958), EC 2.3.1.158
   diglyceride (1-16:1, 2-16:1) + phosphatidylcholine (1-18:0, 2-16:1) -> triglyceride (1-16:1, 2-16:1, 3-16:1) + 1-acylglycerophosphocholine (18:0)  (endoplasmic reticulum membrane)
   Genes: Q6CL20_KLULA

80. PC (1-18:0, 2-18:1) diacylglycerol (1-16:1, 2-16:1) acyltransferase, ER membrane (reversible) (r_2962_REV), EC 2.3.1.158
   triglyceride (1-16:1, 2-16:1, 3-18:1) + 1-acylglycerophosphocholine (18:0) -> diglyceride (1-16:1, 2-16:1) + phosphatidylcholine (1-18:0, 2-18:1)  (endoplasmic reticulum membrane)
   Genes: Q6CL20_KLULA

81. PC (1-18:1, 2-16:1) diacylglycerol (1-16:1, 2-16:1) acyltransferase, ER membrane (r_2959), EC 2.3.1.158
   diglyceride (1-16:1, 2-16:1) + phosphatidylcholine (1-18:1, 2-16:1) -> triglyceride (1-16:1, 2-16:1, 3-16:1) + 1-acylglycerophosphocholine (18:1)  (endoplasmic reticulum membrane)
   Genes: Q6CL20_KLULA

82. PC (1-18:1, 2-18:1) diacylglycerol (1-16:1, 2-16:1) acyltransferase, ER membrane (reversible) (r_2963_REV), EC 2.3.1.158
   triglyceride (1-16:1, 2-16:1, 3-18:1) + 1-acylglycerophosphocholine (18:1) -> diglyceride (1-16:1, 2-16:1) + phosphatidylcholine (1-18:1, 2-18:1)  (endoplasmic reticulum membrane)
   Genes: Q6CL20_KLULA

83. PC (1-16:0, 2-18:1) diacylglycerol (1-16:1, 2-16:1) acyltransferase, ER membrane (r_2960), EC 2.3.1.158
   diglyceride (1-16:1, 2-16:1) + phosphatidylcholine (1-16:0, 2-18:1) -> triglyceride (1-16:1, 2-16:1, 3-18:1) + 1-acylglycerophosphocholine (16:0)  (endoplasmic reticulum membrane)
   Genes: Q6CL20_KLULA

84. PC (1-16:1, 2-18:1) diacylglycerol (1-16:1, 2-16:1) acyltransferase, ER membrane (reversible) (r_2961_REV), EC 2.3.1.158
   triglyceride (1-16:1, 2-16:1, 3-18:1) + 1-acylglycerophosphocholine (16:1) -> diglyceride (1-16:1, 2-16:1) + phosphatidylcholine (1-16:1, 2-18:1)  (endoplasmic reticulum membrane)
   Genes: Q6CL20_KLULA

85. PC (1-16:1, 2-18:1) diacylglycerol (1-16:1, 2-16:1) acyltransferase, ER membrane (r_2961), EC 2.3.1.158
   diglyceride (1-16:1, 2-16:1) + phosphatidylcholine (1-16:1, 2-18:1) -> triglyceride (1-16:1, 2-16:1, 3-18:1) + 1-acylglycerophosphocholine (16:1)  (endoplasmic reticulum membrane)
   Genes: Q6CL20_KLULA

86. PC (1-16:1, 2-16:1) diacylglycerol (1-18:0, 2-16:1) acyltransferase, ER membrane (reversible) (r_2965_REV), EC 2.3.1.158
   triglyceride (1-18:0, 2-16:1, 3-16:1) + 1-acylglycerophosphocholine (16:1) -> diglyceride (1-18:0, 2-16:1) + phosphatidylcholine (1-16:1, 2-16:1)  (endoplasmic reticulum membrane)
   Genes: Q6CL20_KLULA

87. diacylglycerol acyltransferase (1-18:0, 2-16:1, 3-16:0), ER membrane (r_2372), EC 2.3.1.20, 2.3.1.22, 2.3.1.26
   palmitoyl-CoA + diglyceride (1-18:0, 2-16:1) -> coenzyme A + triglyceride (1-18:0, 2-16:1, 3-16:0)  (endoplasmic reticulum membrane)
   Genes: Q6CTY2_KLULA or Q6CKF1_KLULA

88. diacylglycerol acyltransferase (1-18:0, 2-16:1, 3-16:1), ER membrane (r_2380), EC 2.3.1.20, 2.3.1.22, 2.3.1.26
   palmitoleoyl-CoA(4-) + diglyceride (1-18:0, 2-16:1) -> coenzyme A + triglyceride (1-18:0, 2-16:1, 3-16:1)  (endoplasmic reticulum membrane)
   Genes: Q6CTY2_KLULA or Q6CKF1_KLULA

89. PE (1-16:0, 2-16:1) diacylglycerol (1-18:0, 2-16:1) acyltransferase, ER membrane (reversible) (r_2900_REV), EC 2.3.1.158
   triglyceride (1-18:0, 2-16:1, 3-16:1) + 1-acylglycerophosphoethanolamine (16:0) -> diglyceride (1-18:0, 2-16:1) + phosphatidylethanolamine (1-16:0, 2-16:1)  (endoplasmic reticulum membrane)
   Genes: Q6CL20_KLULA

90. diacylglycerol acyltransferase (1-18:0, 2-16:1, 3-18:0), ER membrane (r_2388), EC 2.3.1.20, 2.3.1.22, 2.3.1.26
   stearoyl-CoA + diglyceride (1-18:0, 2-16:1) -> coenzyme A + triglyceride (1-18:0, 2-16:1, 3-18:0)  (endoplasmic reticulum membrane)
   Genes: Q6CTY2_KLULA or Q6CKF1_KLULA

91. diacylglycerol acyltransferase (1-18:0, 2-16:1, 3-18:1), ER membrane (r_2396), EC 2.3.1.20, 2.3.1.22, 2.3.1.26
   oleoyl-CoA + diglyceride (1-18:0, 2-16:1) -> coenzyme A + triglyceride (1-18:0, 2-16:1, 3-18:1)  (endoplasmic reticulum membrane)
   Genes: Q6CTY2_KLULA or Q6CKF1_KLULA

92. PE (1-16:0, 2-18:1) diacylglycerol (1-18:0, 2-16:1) acyltransferase, ER membrane (reversible) (r_2904_REV), EC 2.3.1.158
   triglyceride (1-18:0, 2-16:1, 3-18:1) + 1-acylglycerophosphoethanolamine (16:0) -> diglyceride (1-18:0, 2-16:1) + phosphatidylethanolamine (1-16:0, 2-18:1)  (endoplasmic reticulum membrane)
   Genes: Q6CL20_KLULA

93. PE (1-16:0, 2-16:1) diacylglycerol (1-18:0, 2-16:1) acyltransferase, ER membrane (r_2900), EC 2.3.1.158
   diglyceride (1-18:0, 2-16:1) + phosphatidylethanolamine (1-16:0, 2-16:1) -> triglyceride (1-18:0, 2-16:1, 3-16:1) + 1-acylglycerophosphoethanolamine (16:0)  (endoplasmic reticulum membrane)
   Genes: Q6CL20_KLULA

94. PE (1-16:1, 2-16:1) diacylglycerol (1-18:0, 2-16:1) acyltransferase, ER membrane (reversible) (r_2901_REV), EC 2.3.1.158
   triglyceride (1-18:0, 2-16:1, 3-16:1) + 1-acylglycerophosphoethanolamine (16:1) -> diglyceride (1-18:0, 2-16:1) + phosphatidylethanolamine (1-16:1, 2-16:1)  (endoplasmic reticulum membrane)
   Genes: Q6CL20_KLULA

95. PE (1-16:1, 2-16:1) diacylglycerol (1-18:0, 2-16:1) acyltransferase, ER membrane (r_2901), EC 2.3.1.158
   diglyceride (1-18:0, 2-16:1) + phosphatidylethanolamine (1-16:1, 2-16:1) -> triglyceride (1-18:0, 2-16:1, 3-16:1) + 1-acylglycerophosphoethanolamine (16:1)  (endoplasmic reticulum membrane)
   Genes: Q6CL20_KLULA

96. PE (1-18:0, 2-16:1) diacylglycerol (1-18:0, 2-16:1) acyltransferase, ER membrane (reversible) (r_2902_REV), EC 2.3.1.158
   triglyceride (1-18:0, 2-16:1, 3-16:1) + 1-acylglycerophosphoethanolamine (18:0) -> diglyceride (1-18:0, 2-16:1) + phosphatidylethanolamine (1-18:0, 2-16:1)  (endoplasmic reticulum membrane)
   Genes: Q6CL20_KLULA

97. PE (1-18:0, 2-16:1) diacylglycerol (1-18:0, 2-16:1) acyltransferase, ER membrane (r_2902), EC 2.3.1.158
   diglyceride (1-18:0, 2-16:1) + phosphatidylethanolamine (1-18:0, 2-16:1) -> triglyceride (1-18:0, 2-16:1, 3-16:1) + 1-acylglycerophosphoethanolamine (18:0)  (endoplasmic reticulum membrane)
   Genes: Q6CL20_KLULA

98. PE (1-18:1, 2-16:1) diacylglycerol (1-18:0, 2-16:1) acyltransferase, ER membrane (reversible) (r_2903_REV), EC 2.3.1.158
   triglyceride (1-18:0, 2-16:1, 3-16:1) + 1-acylglycerophosphoethanolamine (18:1) -> diglyceride (1-18:0, 2-16:1) + phosphatidylethanolamine (1-18:1, 2-16:1)  (endoplasmic reticulum membrane)
   Genes: Q6CL20_KLULA

99. PE (1-18:1, 2-16:1) diacylglycerol (1-18:0, 2-16:1) acyltransferase, ER membrane (r_2903), EC 2.3.1.158
   diglyceride (1-18:0, 2-16:1) + phosphatidylethanolamine (1-18:1, 2-16:1) -> triglyceride (1-18:0, 2-16:1, 3-16:1) + 1-acylglycerophosphoethanolamine (18:1)  (endoplasmic reticulum membrane)
   Genes: Q6CL20_KLULA

100. PC (1-16:0, 2-16:1) diacylglycerol (1-18:0, 2-16:1) acyltransferase, ER membrane (reversible) (r_2964_REV), EC 2.3.1.158
   triglyceride (1-18:0, 2-16:1, 3-16:1) + 1-acylglycerophosphocholine (16:0) -> diglyceride (1-18:0, 2-16:1) + phosphatidylcholine (1-16:0, 2-16:1)  (endoplasmic reticulum membrane)
   Genes: Q6CL20_KLULA

101. PE (1-16:0, 2-18:1) diacylglycerol (1-18:0, 2-16:1) acyltransferase, ER membrane (r_2904), EC 2.3.1.158
   diglyceride (1-18:0, 2-16:1) + phosphatidylethanolamine (1-16:0, 2-18:1) -> triglyceride (1-18:0, 2-16:1, 3-18:1) + 1-acylglycerophosphoethanolamine (16:0)  (endoplasmic reticulum membrane)
   Genes: Q6CL20_KLULA

102. PE (1-16:1, 2-18:1) diacylglycerol (1-18:0, 2-16:1) acyltransferase, ER membrane (reversible) (r_2905_REV), EC 2.3.1.158
   triglyceride (1-18:0, 2-16:1, 3-18:1) + 1-acylglycerophosphoethanolamine (16:1) -> diglyceride (1-18:0, 2-16:1) + phosphatidylethanolamine (1-16:1, 2-18:1)  (endoplasmic reticulum membrane)
   Genes: Q6CL20_KLULA

103. PE (1-16:1, 2-18:1) diacylglycerol (1-18:0, 2-16:1) acyltransferase, ER membrane (r_2905), EC 2.3.1.158
   diglyceride (1-18:0, 2-16:1) + phosphatidylethanolamine (1-16:1, 2-18:1) -> triglyceride (1-18:0, 2-16:1, 3-18:1) + 1-acylglycerophosphoethanolamine (16:1)  (endoplasmic reticulum membrane)
   Genes: Q6CL20_KLULA

104. PE (1-18:0, 2-18:1) diacylglycerol (1-18:0, 2-16:1) acyltransferase, ER membrane (reversible) (r_2906_REV), EC 2.3.1.158
   triglyceride (1-18:0, 2-16:1, 3-18:1) + 1-acylglycerophosphoethanolamine (18:0) -> diglyceride (1-18:0, 2-16:1) + phosphatidylethanolamine (1-18:0, 2-18:1)  (endoplasmic reticulum membrane)
   Genes: Q6CL20_KLULA

105. PE (1-18:0, 2-18:1) diacylglycerol (1-18:0, 2-16:1) acyltransferase, ER membrane (r_2906), EC 2.3.1.158
   diglyceride (1-18:0, 2-16:1) + phosphatidylethanolamine (1-18:0, 2-18:1) -> triglyceride (1-18:0, 2-16:1, 3-18:1) + 1-acylglycerophosphoethanolamine (18:0)  (endoplasmic reticulum membrane)
   Genes: Q6CL20_KLULA

106. PE (1-18:1, 2-18:1) diacylglycerol (1-18:0, 2-16:1) acyltransferase, ER membrane (reversible) (r_2907_REV), EC 2.3.1.158
   triglyceride (1-18:0, 2-16:1, 3-18:1) + 1-acylglycerophosphoethanolamine (18:1) -> diglyceride (1-18:0, 2-16:1) + phosphatidylethanolamine (1-18:1, 2-18:1)  (endoplasmic reticulum membrane)
   Genes: Q6CL20_KLULA

107. PE (1-18:1, 2-18:1) diacylglycerol (1-18:0, 2-16:1) acyltransferase, ER membrane (r_2907), EC 2.3.1.158
   diglyceride (1-18:0, 2-16:1) + phosphatidylethanolamine (1-18:1, 2-18:1) -> triglyceride (1-18:0, 2-16:1, 3-18:1) + 1-acylglycerophosphoethanolamine (18:1)  (endoplasmic reticulum membrane)
   Genes: Q6CL20_KLULA

108. PC (1-16:0, 2-18:1) diacylglycerol (1-18:0, 2-16:1) acyltransferase, ER membrane (reversible) (r_2968_REV), EC 2.3.1.158
   triglyceride (1-18:0, 2-16:1, 3-18:1) + 1-acylglycerophosphocholine (16:0) -> diglyceride (1-18:0, 2-16:1) + phosphatidylcholine (1-16:0, 2-18:1)  (endoplasmic reticulum membrane)
   Genes: Q6CL20_KLULA